Organism: Agrilutibacter terrestris. Proteins placed by automatic annotation (unreviewed entries).

Sub-pathway: precorrin-2 from uroporphyrinogen III
Step 1 of 1: uroporphyrinogen-III C-methyltransferase (EC 2.1.1.107); sirohydrochlorin ferrochelatase (EC 4.99.1.4); precorrin-2 dehydrogenase (EC 1.3.1.76). Genes: cobA (H8B22_02725, A0A7H0FYP3)
  uroporphyrinogen III + 2 S-adenosyl-L-methionine = precorrin-2 + 2 S-adenosyl-L-homocysteine + H(+) [RHEA:32459]
  siroheme + 2 H(+) = sirohydrochlorin + Fe(2+) [RHEA:24360]
  precorrin-2 + NAD(+) = sirohydrochlorin + NADH + 2 H(+) [RHEA:15613]

Pathway: siroheme biosynthesis (porphyrin-containing compound metabolism) in Agrilutibacter terrestris.
